Pyrimidine metabolism - Candidatus Saccharimonas aalborgensis
KEGG pathway saal00240
Organism: Candidatus Saccharimonas aalborgensis (Prokaryotes > Bacteria > Bacteria incertae sedis > Saccharimonas)
Genes are placed on KEGG's reference pathway by orthology. The organism may not use every step.
Class: Metabolism > Nucleotide metabolism

## Pyrimidine deoxyribonucleotide biosynthesis, UDP => dTTP (module M00938, complete in this genome)
1. UDP => dUDP. dUDP + Thioredoxin disulfide + H2O <=> Thioredoxin + UDP (R02018, EC 1.17.4.1). Catalysed by ribonucleoside-diphosphate reductase alpha chain: nrdA (L336_0571); ribonucleoside-diphosphate reductase beta chain: nrdB (L336_0573).
2. dUDP <=> dUTP. ATP + dUDP <=> ADP + dUTP (R02331, EC 2.7.4.6). Catalysed by nucleoside-diphosphate kinase: L336_0668.
3. dUTP => dUMP. dUTP + H2O <=> dUMP + Diphosphate (R02100, EC 3.6.1.23). Catalysed by dUTP diphosphatase: dut (L336_0599).
4. dUMP => dTMP. dUMP + 5,10-Methylenetetrahydrofolate <=> Dihydrofolate + dTMP (R02101, EC 2.1.1.45). Catalysed by thymidylate synthase: thyB (L336_0950).
5. dTMP => dTDP. ATP + dTMP <=> ADP + dTDP (R02094, EC 2.7.4.9). Catalysed by dTMP kinase: tmk (L336_0944).
6. dTDP <=> dTTP. ATP + dTDP <=> ADP + dTTP (R02093, EC 2.7.4.6). Catalysed by nucleoside-diphosphate kinase: L336_0668.

## Pyrimidine ribonucleotide biosynthesis, UMP => UDP/UTP,CDP/CTP (module M00052, complete in this genome)
1. UMP <=> UDP. ATP + UMP <=> ADP + UDP (R00158, EC 2.7.4.22). Catalysed by uridylate kinase: pyrH (L336_0877).
2. UDP <=> UTP. ATP + UDP <=> ADP + UTP (R00156, EC 2.7.4.6). Catalysed by nucleoside-diphosphate kinase: L336_0668.
3. UTP => CTP. ATP + UTP + Ammonia <=> ADP + Orthophosphate + CTP (R00571, EC 6.3.4.2). Catalysed by CTP synthase: pyrG (L336_0577). Alternatively: ATP + UTP + L-Glutamine + H2O <=> ADP + Orthophosphate + CTP + L-Glutamate (R00573, EC 6.3.4.2). Catalysed by CTP synthase: pyrG.
4. CTP <=> CDP. ATP + CDP <=> ADP + CTP (R00570, EC 2.7.4.6). Catalysed by nucleoside-diphosphate kinase: L336_0668.

## Deoxyribonucleotide biosynthesis, ADP/GDP/CDP/UDP => dATP/dGTP/dCTP/dUTP (module M00053, complete in this genome)
1. ADP => dADP. dADP + Thioredoxin disulfide + H2O <=> Thioredoxin + ADP (R02017, EC 1.17.4.1). Catalysed by ribonucleoside-diphosphate reductase alpha chain: nrdA; ribonucleoside-diphosphate reductase beta chain: nrdB.
2. dADP => dATP. ATP + dADP <=> ADP + dATP (R01137, EC 2.7.4.6). Catalysed by nucleoside-diphosphate kinase: L336_0668.
3. New starting compound: GDP => dGDP. dGDP + Thioredoxin disulfide + H2O <=> GDP + Thioredoxin (R02019, EC 1.17.4.1). Catalysed by ribonucleoside-diphosphate reductase alpha chain: nrdA; ribonucleoside-diphosphate reductase beta chain: nrdB.
4. dGDP => dGTP. ATP + dGDP <=> ADP + dGTP (R01857, EC 2.7.4.6). Catalysed by nucleoside-diphosphate kinase: L336_0668.
5. New starting compound: CDP => dCDP. dCDP + Thioredoxin disulfide + H2O <=> Thioredoxin + CDP (R02024, EC 1.17.4.1). Catalysed by ribonucleoside-diphosphate reductase alpha chain: nrdA; ribonucleoside-diphosphate reductase beta chain: nrdB.
6. dCDP <=> dCTP. ATP + dCDP <=> ADP + dCTP (R02326, EC 2.7.4.6). Catalysed by nucleoside-diphosphate kinase: L336_0668.
7. New starting compound: UDP => dUDP. Reaction R02018 (nrdA, nrdB), as in step 1 of module M00938.
8. dUDP <=> dUTP. Reaction R02331 (L336_0668), as in step 2 of module M00938.

## Further reactions
  (S)-Dihydroorotate <=> Orotate. (S)-Dihydroorotate + Quinone <=> Orotate + Hydroquinone (R01868, EC 1.3.5.2). Catalysed by dihydroorotate dehydrogenase: L336_0761.
  UMP => Uridine. UMP + H2O <=> Uridine + Orthophosphate (R00963, EC 3.1.3.5). Catalysed by 5'-nucleotidase: L336_0365.
  dUMP => dUDP. ATP + dUMP <=> ADP + dUDP (R02098, EC 2.7.4.9). Catalysed by dTMP kinase: tmk.
  dUMP => Deoxyuridine. dUMP + H2O <=> Deoxyuridine + Orthophosphate (R02102, EC 3.1.3.5). Catalysed by 5'-nucleotidase: L336_0365.
  Deoxyuridine => dUMP. ATP + Deoxyuridine <=> ADP + dUMP (R02099, EC 2.7.1.21). Catalysed by thymidine kinase: tdk (L336_0937).
  dTMP => Thymidine. dTMP + H2O <=> Thymidine + Orthophosphate (R01569, EC 3.1.3.5). Catalysed by 5'-nucleotidase: L336_0365.
  Thymidine => dTMP. ATP + Thymidine <=> ADP + dTMP (R01567, EC 2.7.1.21). Catalysed by thymidine kinase: tdk.
  CMP => Cytidine. CMP + H2O <=> Cytidine + Orthophosphate (R00511, EC 3.1.3.5). Catalysed by 5'-nucleotidase: L336_0365.
  dCMP => dUMP. dCMP + H2O <=> dUMP + Ammonia (R01663, EC 3.5.4.12). Catalysed by dCMP deaminase: L336_0031.
  dCMP => Deoxycytidine. dCMP + H2O <=> Deoxycytidine + Orthophosphate (R01664, EC 3.1.3.5). Catalysed by 5'-nucleotidase: L336_0365.
  2'-Deoxy-5-hydroxymethylcytidine-5'-diphosphate => 2'-Deoxy-5-hydroxymethylcytidine-5'-triphosphate. 2'-Deoxy-5-hydroxymethylcytidine-5'-diphosphate + ATP <=> 2'-Deoxy-5-hydroxymethylcytidine-5'-triphosphate + ADP (R00139, EC 2.7.4.6). Catalysed by nucleoside-diphosphate kinase: L336_0668.
  Deoxycytidine => Deoxyuridine. Deoxycytidine + H2O <=> Deoxyuridine + Ammonia (R02485, EC 3.5.4.5). Catalysed by cytidine deaminase: L336_0110.
  dCTP => dUTP. dCTP + H2O <=> dUTP + Ammonia (R02325, EC 3.5.4.13). Catalysed by dCTP deaminase: L336_0945.
  Cytidine => Uridine. Cytidine + H2O <=> Uridine + Ammonia (R01878, EC 3.5.4.5). Catalysed by cytidine deaminase: L336_0110.

## Modules complete in this genome
  Pyrimidine ribonucleotide biosynthesis, UMP => UDP/UTP,CDP/CTP (M00052)
  Deoxyribonucleotide biosynthesis, ADP/GDP/CDP/UDP => dATP/dGTP/dCTP/dUTP (M00053)
  Pyrimidine deoxyribonucleotide biosynthesis, UDP => dTTP (M00938)
